Anaplerotic Reactions in Kibdelosporangium aridum DSM 43828
Subsystem of EMBL GEMs Kibdelosporangium aridum DSM 43828, a genome-scale metabolic model of Kibdelosporangium aridum DSM 43828. It holds 6 reactions and 8 genes.
The model file names no subsystems; reactions are grouped by the subsystem or pathway that their identifiers have in BiGG, VMH, KEGG or MetaCyc, so a group may be only a fragment of its pathway.

1. Malate synthase (MALS), EC 2.3.3.9
   Acetyl-CoA + Glyoxylate + H2O => CoA + H+ + L-Malate  (cytosol)
   Genes: WP_084430721.1

2. Malic enzyme (NAD) (ME1), EC 1.1.1.39
   L-Malate + NAD+ => CO2 + NADH + Pyruvate  (cytosol)
   Genes: WP_084425872.1

3. Malic enzyme (NADP) (ME2), EC 1.1.1.40
   L-Malate + NADP+ => CO2 + NADPH + Pyruvate  (cytosol)
   Genes: WP_033390374.1 or WP_084425872.1

4. Inorganic diphosphatase (PPA), EC 3.6.1.1
   H2O + Diphosphate => H+ + 2 Phosphate  (cytosol)
   Genes: WP_033391861.1 or WP_084429598.1 or WP_084429839.1 or WP_084431274.1

5. Inorganic triphosphatase (PPA2), EC 3.6.1.25
   H2O + Inorganic triphosphate => H+ + Phosphate + Diphosphate  (cytosol)
   Genes: WP_084429598.1 or WP_084431274.1

6. Phosphoenolpyruvate carboxykinase (PPCK), EC 4.1.1.49
   ATP + Oxaloacetate => ADP + CO2 + Phosphoenolpyruvate  (cytosol)
   Genes: WP_084427101.1